Biosynthesis of vancomycin group antibiotics - Roseateles amylovorans
KEGG pathway roi01055
Organism: Roseateles amylovorans (Prokaryotes > Bacteria > Betaproteobacteria > Roseateles)
Derived from the reference map by orthology, which does not show that the pathway is active here.
Only part of this genome's gene assignments is listed here.
Class: Metabolism > Metabolism of terpenoids and polyketides

## Reactions
* dTDP-glucose => dTDP-4-oxo-6-deoxy-D-glucose. dTDP-glucose <=> dTDP-4-oxo-6-deoxy-D-glucose + H2O (R06513, EC 4.2.1.46). Catalysed by dTDP-glucose 4,6-dehydratase: rfbB (N4261_06185).
